One subsystem of EMBL GEMs Corynebacterium deserti GIMN1 010, a genome-scale metabolic model of Corynebacterium deserti GIMN1 010: 19 reactions and 21 genes.
The model file names no subsystems; reactions are grouped by the subsystem or pathway that their identifiers have in BiGG, VMH, KEGG or MetaCyc, so a group may be only a fragment of its pathway.

1. 3-deoxy-D-arabino-heptulosonate 7-phosphate synthetase, EC 2.5.1.54
   D-Erythrose 4-phosphate + H2O + Phosphoenolpyruvate → 2-Dehydro-3-deoxy-D-arabino-heptonate 7-phosphate + Phosphate  (cytosol)
   Genes: WP_053544489.1 or WP_053545306.1

2. 3-dehydroquinate synthase, EC 4.2.3.4
   2-Dehydro-3-deoxy-D-arabino-heptonate 7-phosphate → 3-Dehydroquinate + Phosphate  (cytosol)
   Genes: WP_053545022.1

3. 3-dehydroquinate dehydratase, irreversible, EC 4.2.1.10
   3-Dehydroquinate → 3-Dehydroshikimate + H2O  (cytosol)
   Genes: WP_053544071.1

4. Shikimate dehydrogenase, EC 1.1.1.282
   3-Dehydroshikimate + H+ + NADPH ⇌ NADP+ + Shikimate  (cytosol)
   Genes: WP_053544072.1 or WP_053544596.1 or WP_053545029.1

5. Shikimate kinase, EC 2.7.1.71
   ATP + Shikimate → ADP + H+ + Shikimate 5-phosphate  (cytosol)
   Genes: WP_053545023.1

6. 3-phosphoshikimate 1-carboxyvinyltransferase, EC 2.5.1.19
   Phosphoenolpyruvate + Shikimate 5-phosphate ⇌ 5-O-(1-Carboxyvinyl)-3-phosphoshikimate + Phosphate  (cytosol)
   Genes: WP_053544332.1

7. Chorismate synthase, EC 4.2.3.5
   5-O-(1-Carboxyvinyl)-3-phosphoshikimate → Chorismate + Phosphate  (cytosol)
   Genes: WP_053545024.1

8. Anthranilate synthase, EC 4.1.3.27
   Chorismate + L-Glutamine → Anthranilate + L-Glutamate + H+ + Pyruvate  (cytosol)
   Genes: WP_053545940.1 and WP_053545942.1

9. Anthranilate phosphoribosyltransferase, EC 2.4.2.18
   Anthranilate + 5-Phospho-alpha-D-ribose 1-diphosphate → Diphosphate + N-(5-Phospho-D-ribosyl)anthranilate  (cytosol)
   Genes: WP_053545942.1

10. Phosphoribosylanthranilate isomerase (irreversible), EC 5.3.1.24
   N-(5-Phospho-D-ribosyl)anthranilate → 1-(2-Carboxyphenylamino)-1-deoxy-D-ribulose 5-phosphate  (cytosol)
   Genes: WP_053545235.1 or WP_053545943.1

11. Indole-3-glycerol-phosphate synthase, EC 4.1.1.48
   1-(2-Carboxyphenylamino)-1-deoxy-D-ribulose 5-phosphate + H+ → C'-(3-Indolyl)-glycerol 3-phosphate + CO2 + H2O  (cytosol)
   Genes: WP_053545230.1 or WP_053545943.1

12. Tryptophan synthase (indoleglycerol phosphate), EC 4.2.1.20
   C'-(3-Indolyl)-glycerol 3-phosphate + L-Serine → Glyceraldehyde 3-phosphate + H2O + L-Tryptophan  (cytosol)
   Genes: WP_053545944.1 and WP_053545945.1

13. Tryptophan synthase (indoleglycerol phosphate), EC 4.2.1.20
   C'-(3-Indolyl)-glycerol 3-phosphate → Glyceraldehyde 3-phosphate + Indole  (cytosol)
   Genes: WP_053545944.1 and WP_053545945.1

14. Tryptophan synthase (indole), EC 4.2.1.20
   Indole + L-Serine → H2O + L-Tryptophan  (cytosol)
   Genes: WP_053545944.1 and WP_053545945.1

15. Phenylalanine transaminase, EC 2.6.1.9
   2-Oxoglutarate + L-Phenylalanine ⇌ L-Glutamate + Phenylpyruvate  (cytosol)
   Genes: WP_053545405.1 or WP_082353496.1

16. Tyrosine transaminase, EC 2.6.1.1, 2.6.1.5, 2.6.1.57
   2-Oxoglutarate + L-Tyrosine ⇌ 3-(4-Hydroxyphenyl)pyruvate + L-Glutamate  (cytosol)
   Genes: WP_053545405.1 or WP_082353496.1

17. Chorismate mutase, EC 5.4.99.5
   Chorismate → Prephenate  (cytosol)

18. Prephenate dehydrogenase, EC 1.3.1.12
   NAD+ + Prephenate → 3-(4-Hydroxyphenyl)pyruvate + CO2 + NADH  (cytosol)
   Genes: WP_053543908.1

19. Prephenate dehydratase, EC 4.2.1.91
   H+ + Prephenate → CO2 + H2O + Phenylpyruvate  (cytosol)
   Genes: WP_053545835.1

Genes: WP_053545942.1, WP_053545940.1, WP_053545024.1, WP_053544489.1, WP_053545306.1, WP_053545022.1, WP_053544071.1, WP_053545230.1, WP_053545943.1, WP_053545405.1, WP_082353496.1, WP_053543908.1, WP_053545835.1, WP_053545235.1, WP_053544332.1, WP_053544072.1, WP_053544596.1, WP_053545029.1, WP_053545023.1, WP_053545944.1, WP_053545945.1

Subsystem: Tyrosine, Tryptophan, and Phenylalanine Metabolism